A KEGG organism pathway
Organism: Mirounga angustirostris (Northern elephant seal) (Eukaryotes > Animals > Mammals > Carnivora)
Derived from the reference map by orthology, which does not show that the pathway is active here.
Only part of this genome's gene assignments is listed here.

Reaction sequence 1
1) Palmitoyl-CoA => trans-Hexadec-2-enoyl-CoA. Palmitoyl-CoA + FAD <=> trans-Hexadec-2-enoyl-CoA + FADH2 (R01279, EC 1.3.3.6, 1.3.8.7, 1.3.8.8, 1.3.8.9). Catalysed by acyl-CoA oxidase: ACOX3 (123848746), ACOX1 (123853749); acyl-CoA dehydrogenase: ACADM (123859482); long-chain-acyl-CoA dehydrogenase: ACADL (123838896); very long chain acyl-CoA dehydrogenase: ACADVL (123854575).
2) trans-Hexadec-2-enoyl-CoA <=> (S)-3-Hydroxyhexadecanoyl-CoA. (S)-3-Hydroxyhexadecanoyl-CoA <=> trans-Hexadec-2-enoyl-CoA + H2O (R04738, EC 4.2.1.17). Catalysed by enoyl-CoA hydratase: ECHS1 (123846978); enoyl-CoA hydratase / 3-hydroxyacyl-CoA dehydrogenase / 3,2-trans-enoyl-CoA isomerase: EHHADH (123863548); enoyl-CoA hydratase / long-chain 3-hydroxyacyl-CoA dehydrogenase: HADHA (123850893).
3) (S)-3-Hydroxyhexadecanoyl-CoA <=> 3-Oxopalmitoyl-CoA. (S)-3-Hydroxyhexadecanoyl-CoA + NAD+ <=> 3-Oxopalmitoyl-CoA + NADH + H+ (R04737, EC 1.1.1.211, 1.1.1.35). Catalysed by 3-hydroxyacyl-CoA dehydrogenase: HADH (123848878); enoyl-CoA hydratase / 3-hydroxyacyl-CoA dehydrogenase / 3,2-trans-enoyl-CoA isomerase: EHHADH; enoyl-CoA hydratase / long-chain 3-hydroxyacyl-CoA dehydrogenase: HADHA.
4) 3-Oxopalmitoyl-CoA <=> Tetradecanoyl-CoA + Acetyl-CoA. Tetradecanoyl-CoA + Acetyl-CoA <=> CoA + 3-Oxopalmitoyl-CoA (R03991, EC 2.3.1.16). Catalysed by acetyl-CoA acyltransferase 2: ACAA2 (123852598); acetyl-CoA acyltransferase: 123840617, HADHB (123850894); acetyl-CoA acyltransferase 1: ACAA1 (123863946).
5) Tetradecanoyl-CoA => trans-Tetradec-2-enoyl-CoA. Tetradecanoyl-CoA + FAD <=> trans-Tetradec-2-enoyl-CoA + FADH2 (R03990, EC 1.3.3.6, 1.3.8.7, 1.3.8.8, 1.3.8.9). Catalysed by acyl-CoA oxidase: ACOX3, ACOX1; acyl-CoA dehydrogenase: ACADM; long-chain-acyl-CoA dehydrogenase: ACADL; very long chain acyl-CoA dehydrogenase: ACADVL.
6) trans-Tetradec-2-enoyl-CoA <=> (S)-3-Hydroxytetradecanoyl-CoA. (S)-3-Hydroxytetradecanoyl-CoA <=> trans-Tetradec-2-enoyl-CoA + H2O (R04740, EC 4.2.1.17). Catalysed by enoyl-CoA hydratase: ECHS1; enoyl-CoA hydratase / 3-hydroxyacyl-CoA dehydrogenase / 3,2-trans-enoyl-CoA isomerase: EHHADH; enoyl-CoA hydratase / long-chain 3-hydroxyacyl-CoA dehydrogenase: HADHA.
7) (S)-3-Hydroxytetradecanoyl-CoA <=> 3-Oxotetradecanoyl-CoA. (S)-3-Hydroxytetradecanoyl-CoA + NAD+ <=> 3-Oxotetradecanoyl-CoA + NADH (R04739, EC 1.1.1.211, 1.1.1.35). Catalysed by 3-hydroxyacyl-CoA dehydrogenase: HADH; enoyl-CoA hydratase / 3-hydroxyacyl-CoA dehydrogenase / 3,2-trans-enoyl-CoA isomerase: EHHADH; enoyl-CoA hydratase / long-chain 3-hydroxyacyl-CoA dehydrogenase: HADHA.
8) 3-Oxotetradecanoyl-CoA <=> Lauroyl-CoA + Acetyl-CoA. Lauroyl-CoA + Acetyl-CoA <=> CoA + 3-Oxotetradecanoyl-CoA (R03858, EC 2.3.1.16). Catalysed by acetyl-CoA acyltransferase 2: ACAA2; acetyl-CoA acyltransferase: 123840617, HADHB; acetyl-CoA acyltransferase 1: ACAA1.
9) Lauroyl-CoA => 2-trans-Dodecenoyl-CoA. Lauroyl-CoA + FAD <=> 2-trans-Dodecenoyl-CoA + FADH2 (R03857, EC 1.3.3.6, 1.3.8.7, 1.3.8.8). Catalysed by acyl-CoA oxidase: ACOX3, ACOX1; acyl-CoA dehydrogenase: ACADM; long-chain-acyl-CoA dehydrogenase: ACADL.
10) 2-trans-Dodecenoyl-CoA <=> (S)-3-Hydroxydodecanoyl-CoA. (S)-3-Hydroxydodecanoyl-CoA <=> 2-trans-Dodecenoyl-CoA + H2O (R04170, EC 4.2.1.17). Catalysed by enoyl-CoA hydratase: ECHS1; enoyl-CoA hydratase / 3-hydroxyacyl-CoA dehydrogenase / 3,2-trans-enoyl-CoA isomerase: EHHADH; enoyl-CoA hydratase / long-chain 3-hydroxyacyl-CoA dehydrogenase: HADHA.
11) (S)-3-Hydroxydodecanoyl-CoA <=> 3-Oxododecanoyl-CoA. (S)-3-Hydroxydodecanoyl-CoA + NAD+ <=> 3-Oxododecanoyl-CoA + NADH + H+ (R04741, EC 1.1.1.211, 1.1.1.35). Catalysed by 3-hydroxyacyl-CoA dehydrogenase: HADH; enoyl-CoA hydratase / 3-hydroxyacyl-CoA dehydrogenase / 3,2-trans-enoyl-CoA isomerase: EHHADH; enoyl-CoA hydratase / long-chain 3-hydroxyacyl-CoA dehydrogenase: HADHA.
12) 3-Oxododecanoyl-CoA <=> Decanoyl-CoA + Acetyl-CoA. Decanoyl-CoA + Acetyl-CoA <=> CoA + 3-Oxododecanoyl-CoA (R04742, EC 2.3.1.16). Catalysed by acetyl-CoA acyltransferase 2: ACAA2; acetyl-CoA acyltransferase: 123840617, HADHB; acetyl-CoA acyltransferase 1: ACAA1.
13) Decanoyl-CoA => trans-Dec-2-enoyl-CoA. Decanoyl-CoA + FAD <=> trans-Dec-2-enoyl-CoA + FADH2 (R04754, EC 1.3.3.6, 1.3.8.7, 1.3.8.8). Catalysed by acyl-CoA oxidase: ACOX3, ACOX1; acyl-CoA dehydrogenase: ACADM; long-chain-acyl-CoA dehydrogenase: ACADL.
14) trans-Dec-2-enoyl-CoA <=> (S)-Hydroxydecanoyl-CoA. (S)-Hydroxydecanoyl-CoA <=> trans-Dec-2-enoyl-CoA + H2O (R04744, EC 4.2.1.17). Catalysed by enoyl-CoA hydratase: ECHS1; enoyl-CoA hydratase / 3-hydroxyacyl-CoA dehydrogenase / 3,2-trans-enoyl-CoA isomerase: EHHADH; enoyl-CoA hydratase / long-chain 3-hydroxyacyl-CoA dehydrogenase: HADHA.
15) (S)-Hydroxydecanoyl-CoA <=> 3-Oxodecanoyl-CoA. (S)-Hydroxydecanoyl-CoA + NAD+ <=> 3-Oxodecanoyl-CoA + NADH + H+ (R04743, EC 1.1.1.211, 1.1.1.35). Catalysed by 3-hydroxyacyl-CoA dehydrogenase: HADH; enoyl-CoA hydratase / 3-hydroxyacyl-CoA dehydrogenase / 3,2-trans-enoyl-CoA isomerase: EHHADH; enoyl-CoA hydratase / long-chain 3-hydroxyacyl-CoA dehydrogenase: HADHA.
16) 3-Oxodecanoyl-CoA <=> Octanoyl-CoA + Acetyl-CoA. Octanoyl-CoA + Acetyl-CoA <=> CoA + 3-Oxodecanoyl-CoA (R03778, EC 2.3.1.16). Catalysed by acetyl-CoA acyltransferase 2: ACAA2; acetyl-CoA acyltransferase: 123840617, HADHB; acetyl-CoA acyltransferase 1: ACAA1.
17) Octanoyl-CoA => trans-Oct-2-enoyl-CoA. Octanoyl-CoA + FAD <=> trans-Oct-2-enoyl-CoA + FADH2 (R03777, EC 1.3.3.6, 1.3.8.7, 1.3.8.8). Catalysed by acyl-CoA oxidase: ACOX3, ACOX1; acyl-CoA dehydrogenase: ACADM; long-chain-acyl-CoA dehydrogenase: ACADL.
18) trans-Oct-2-enoyl-CoA <=> (S)-3-Hydroxyoctanoyl-CoA. (S)-3-Hydroxyoctanoyl-CoA <=> trans-Oct-2-enoyl-CoA + H2O (R04746, EC 4.2.1.17). Catalysed by enoyl-CoA hydratase: ECHS1; enoyl-CoA hydratase / 3-hydroxyacyl-CoA dehydrogenase / 3,2-trans-enoyl-CoA isomerase: EHHADH; enoyl-CoA hydratase / long-chain 3-hydroxyacyl-CoA dehydrogenase: HADHA.
19) (S)-3-Hydroxyoctanoyl-CoA <=> 3-Oxooctanoyl-CoA. (S)-3-Hydroxyoctanoyl-CoA + NAD+ <=> 3-Oxooctanoyl-CoA + NADH + H+ (R04745, EC 1.1.1.211, 1.1.1.35). Catalysed by 3-hydroxyacyl-CoA dehydrogenase: HADH; enoyl-CoA hydratase / 3-hydroxyacyl-CoA dehydrogenase / 3,2-trans-enoyl-CoA isomerase: EHHADH; enoyl-CoA hydratase / long-chain 3-hydroxyacyl-CoA dehydrogenase: HADHA.
20) 3-Oxooctanoyl-CoA <=> Hexanoyl-CoA + Acetyl-CoA. Hexanoyl-CoA + Acetyl-CoA <=> CoA + 3-Oxooctanoyl-CoA (R04747, EC 2.3.1.16). Catalysed by acetyl-CoA acyltransferase 2: ACAA2; acetyl-CoA acyltransferase: 123840617, HADHB; acetyl-CoA acyltransferase 1: ACAA1.
21) Hexanoyl-CoA => trans-Hex-2-enoyl-CoA. Hexanoyl-CoA + FAD <=> trans-Hex-2-enoyl-CoA + FADH2 (R04751, EC 1.3.3.6, 1.3.8.1, 1.3.8.5, 1.3.8.7, 1.3.8.8). Catalysed by acyl-CoA oxidase: ACOX3, ACOX1; butyryl-CoA dehydrogenase: ACADS (123852997); acyl-CoA dehydrogenase: ACADM; long-chain-acyl-CoA dehydrogenase: ACADL; short-chain 2-methylacyl-CoA dehydrogenase: ACADSB (123846929).
22) trans-Hex-2-enoyl-CoA <=> (S)-Hydroxyhexanoyl-CoA. (S)-Hydroxyhexanoyl-CoA <=> trans-Hex-2-enoyl-CoA + H2O (R04749, EC 4.2.1.17). Catalysed by enoyl-CoA hydratase: ECHS1; enoyl-CoA hydratase / 3-hydroxyacyl-CoA dehydrogenase / 3,2-trans-enoyl-CoA isomerase: EHHADH; enoyl-CoA hydratase / long-chain 3-hydroxyacyl-CoA dehydrogenase: HADHA.
23) (S)-Hydroxyhexanoyl-CoA <=> 3-Oxohexanoyl-CoA. (S)-Hydroxyhexanoyl-CoA + NAD+ <=> 3-Oxohexanoyl-CoA + NADH + H+ (R04748, EC 1.1.1.211, 1.1.1.35). Catalysed by 3-hydroxyacyl-CoA dehydrogenase: HADH; enoyl-CoA hydratase / 3-hydroxyacyl-CoA dehydrogenase / 3,2-trans-enoyl-CoA isomerase: EHHADH; enoyl-CoA hydratase / long-chain 3-hydroxyacyl-CoA dehydrogenase: HADHA.
24) 3-Oxohexanoyl-CoA <=> Butanoyl-CoA + Acetyl-CoA. Acetyl-CoA + Butanoyl-CoA <=> CoA + 3-Oxohexanoyl-CoA (R01177, EC 2.3.1.16, 2.3.1.9). Catalysed by acetyl-CoA C-acetyltransferase: ACAT2 (123836794), ACAT1 (123857852); acetyl-CoA acyltransferase 2: ACAA2; acetyl-CoA acyltransferase: 123840617, HADHB; acetyl-CoA acyltransferase 1: ACAA1.
25) Butanoyl-CoA => Crotonoyl-CoA. Butanoyl-CoA + FAD <=> FADH2 + Crotonoyl-CoA (R01175, EC 1.3.3.6, 1.3.8.1, 1.3.8.7). Catalysed by acyl-CoA oxidase: ACOX3, ACOX1; butyryl-CoA dehydrogenase: ACADS; acyl-CoA dehydrogenase: ACADM; short-chain 2-methylacyl-CoA dehydrogenase: ACADSB.
26) Crotonoyl-CoA <=> (S)-3-Hydroxybutanoyl-CoA. (S)-3-Hydroxybutanoyl-CoA <=> Crotonoyl-CoA + H2O (R03026, EC 4.2.1.17). Catalysed by enoyl-CoA hydratase: ECHS1; enoyl-CoA hydratase / 3-hydroxyacyl-CoA dehydrogenase / 3,2-trans-enoyl-CoA isomerase: EHHADH; enoyl-CoA hydratase / long-chain 3-hydroxyacyl-CoA dehydrogenase: HADHA.
27) (S)-3-Hydroxybutanoyl-CoA <=> Acetoacetyl-CoA. (S)-3-Hydroxybutanoyl-CoA + NAD+ <=> Acetoacetyl-CoA + NADH + H+ (R01975, EC 1.1.1.35). Catalysed by 3-hydroxyacyl-CoA dehydrogenase: HADH; enoyl-CoA hydratase / 3-hydroxyacyl-CoA dehydrogenase / 3,2-trans-enoyl-CoA isomerase: EHHADH.
28) Acetoacetyl-CoA <=> Acetyl-CoA. 2 Acetyl-CoA <=> CoA + Acetoacetyl-CoA (R00238, EC 2.3.1.16, 2.3.1.9). Catalysed by acetyl-CoA C-acetyltransferase: ACAT2, ACAT1; acetyl-CoA acyltransferase 2: ACAA2; acetyl-CoA acyltransferase: 123840617, HADHB; acetyl-CoA acyltransferase 1: ACAA1.

Further reactions
- Hexadecanoic acid <=> Palmitoyl-CoA. ATP + Hexadecanoic acid + CoA <=> AMP + Palmitoyl-CoA + Diphosphate (R01280, EC 6.2.1.3). Catalysed by long-chain-fatty-acid---CoA ligase: ACSL3 (123838816), ACSL5 (123846854), ACSL1 (123847844), ACSL4 (123848709), ACSL6 (123856060).
- L-Palmitoylcarnitine => Palmitoyl-CoA. Palmitoyl-CoA + L-Carnitine <=> CoA + L-Palmitoylcarnitine (R01923, EC 2.3.1.21). Catalysed by carnitine O-palmitoyltransferase 1, liver isoform: CPT1A (123856870); carnitine O-palmitoyltransferase 2: CPT2 (123859595); carnitine O-palmitoyltransferase 1, muscle isoform: CPT1B (123843106); carnitine O-palmitoyltransferase 1, brain isoform: CPT1C (123855064).
- Glutaryl-CoA => Crotonoyl-CoA. Glutaryl-CoA + FAD <=> FADH2 + Crotonoyl-CoA + CO2 (R02487, EC 1.3.8.6). Catalysed by glutaryl-CoA dehydrogenase: GCDH (123834049).
- cis,cis-3,6-Dodecadienoyl-CoA <=> trans,cis-Lauro-2,6-dienoyl-CoA (R04756, EC 5.3.3.8). Catalysed by enoyl-CoA hydratase / 3-hydroxyacyl-CoA dehydrogenase / 3,2-trans-enoyl-CoA isomerase: EHHADH.
- Primary alcohol <=> Aldehyde. Primary alcohol + NAD+ <=> Aldehyde + NADH + H+ (R00623, EC 1.1.1.1). Catalysed by S-(hydroxymethyl)glutathione dehydrogenase / alcohol dehydrogenase: ADH5 (123848376); alcohol dehydrogenase 6: 123848887; alcohol dehydrogenase 4: 123848374.
- Aldehyde <=> Fatty acid. Aldehyde + NAD+ + H2O <=> Fatty acid + NADH + H+ (R00631, EC 1.2.1.3). Catalysed by aldehyde dehydrogenase (NAD+): ALDH3A2 (123840586), 123847815, ALDH1B1 (123849808), ALDH2 (123853072), ALDH16A1 (123855858); aldehyde dehydrogenase family 9 member A1: ALDH9A1 (123845908); aldehyde dehydrogenase family 7 member A1: ALDH7A1 (123854077).
- Fatty acid => omega-Hydroxy fatty acid. Fatty acid + Oxygen + [Reduced NADPH---hemoprotein reductase] <=> omega-Hydroxy fatty acid + [Oxidized NADPH---hemoprotein reductase] + H2O (R01348, EC 1.14.14.80). Catalysed by long-chain fatty acid omega-monooxygenase: 123848333.

Name of this pathway: Fatty acid degradation - Mirounga angustirostris (Northern elephant seal)
KEGG pathway mano00071
Class: Metabolism > Lipid metabolism

Modules complete in this genome
- beta-Oxidation, acyl-CoA synthesis (M00086)
- beta-Oxidation (M00087)
